MapMan bin: Cell cycle organisation > organellar DNA replication > RNA primer removal
Species: Lupinus albus
Database: MapMan bin assignment (PLAZA 5.0)
Identifier: 13.5.6
Parent bin: Cell cycle organisation > organellar DNA replication
Child terms with annotated genes: Cell cycle organisation > organellar DNA replication > RNA primer removal > plastidial RNA exonuclease (1); Cell cycle organisation > organellar DNA replication > RNA primer removal > mitochondrial RNA exonuclease (1)

Cell cycle organisation > organellar DNA replication > RNA primer removal > plastidial RNA exonuclease (1):
- Lalb_Chr03g0035881

Cell cycle organisation > organellar DNA replication > RNA primer removal > mitochondrial RNA exonuclease (1):
Lalb_Chr16g0384491
